Pentose phosphate pathway in Nonlabens sediminis NBRC 100970
Subsystem of EMBL GEMs Nonlabens sediminis NBRC 100970, a genome-scale metabolic model of Nonlabens sediminis NBRC 100970. It holds 7 reactions and 6 genes.
The model file names no subsystems; reactions are grouped by the subsystem or pathway that their identifiers have in BiGG, VMH, KEGG or MetaCyc, so a group may be only a fragment of its pathway.

1. Ribose-5-phosphate isomerase, EC 5.3.1.6
   Alpha-D-Ribose 5-phosphate <=> D-Ribulose 5-phosphate  (cytosol)
   Genes: WP_085775453.1

2. Ribulose 5-phosphate 3-epimerase, EC 5.1.3.1
   D-Ribulose 5-phosphate <=> D-Xylulose 5-phosphate  (cytosol)
   Genes: WP_085775307.1

3. Transketolase, EC 2.2.1.1
   Alpha-D-Ribose 5-phosphate + D-Xylulose 5-phosphate <=> Glyceraldehyde 3-phosphate + Sedoheptulose 7-phosphate  (cytosol)
   Genes: WP_042279406.1 and WP_060524707.1

4. Transaldolase, EC 2.2.1.2
   Glyceraldehyde 3-phosphate + Sedoheptulose 7-phosphate <=> D-Erythrose 4-phosphate + D-Fructose 6-phosphate  (cytosol)
   Genes: WP_060522975.1

5. Sedoheptulose 1,7-bisphosphate D-glyceraldehyde-3-phosphate-lyase, EC 4.1.2.13
   Sedoheptulose 1,7-bisphosphate <=> Dihydroxyacetone phosphate + D-Erythrose 4-phosphate  (cytosol)
   Genes: WP_042275893.1

6. Transketolase, EC 2.2.1.1
   D-Erythrose 4-phosphate + D-Xylulose 5-phosphate <=> D-Fructose 6-phosphate + Glyceraldehyde 3-phosphate  (cytosol)
   Genes: WP_042279406.1 and WP_060524707.1

7. Phosphofructokinase (s7p), EC 2.7.1.11
   ATP + Sedoheptulose 7-phosphate => ADP + H+ + Sedoheptulose 1,7-bisphosphate  (cytosol)